Lipopolysaccharide biosynthesis in Spirosoma linguale DSM 74

Class: Bacterial outer membrane biogenesis. Proteins placed by automatic annotation (unreviewed entries).

Member: 3-deoxy-8-phosphooctulonate synthase (EC 2.5.1.55). Genes: Slin_2802 (D2QJA4)
  D-arabinose 5-phosphate + phosphoenolpyruvate + H2O = 3-deoxy-alpha-D-manno-2-octulosonate-8-phosphate + phosphate [RHEA:14053]
Member: 3-deoxy-manno-octulosonate cytidylyltransferase (EC 2.7.7.38). Genes: kdsB (Slin_2800, D2QJA2)
  3-deoxy-alpha-D-manno-oct-2-ulosonate + CTP = CMP-3-deoxy-beta-D-manno-octulosonate + diphosphate [RHEA:23448]
